Zebrafish-GEM: Pyruvate metabolism
Organism: Danio rerio
30 reactions and 39 genes.

reaction | equation | compartment | EC | gene rule | PMID
MAR01474: Lactaldehyde Dehydrogenase, Mitochondrial | D-lactaldehyde + H2O + NAD+ -> D-lactate + 2 H+ + NADH | mitochondria | 1.2.1.3 | aldh18a1 or aldh2.1 or aldh2.2 or aldh5a1 or aldh6a1 or aldh4a1 | 15987839, 2296157, 6487654
MAR03859: (R)-Lactate:ferricytochrome-c 2-oxidoreductase | D-lactate + 2 ferricytochrome C -> 2 ferrocytochrome C + 2 H+ + pyruvate | mitochondria | 1.1.2.4 | ldhd | 12127981, 30931947, 31638601, 38413804
MAR04143: Pyruvate:carbon-dioxide ligase (ADP-forming) | ATP + HCO3- + pyruvate -> ADP + H+ + OAA + Pi | mitochondria | 6.4.1.1 | pcxa or pcxb | 12437512, 7918683
MAR04103: GTP:oxaloacetate carboxy-lyase (adding GTP | GTP + OAA -> CO2 + GDP + PEP | mitochondria | 4.1.1.32 | pck2 | 11851336, 14505680, 728402, 8325643, 8645161
MAR04280: (S)-Lactate:NAD+ oxidoreductase | H+ + NADH + pyruvate <-> L-lactate + NAD+ | mitochondria | 1.1.1.27 | ldhba or ldhbb | 9927705, 18253497, 27618187
MAR01568: Acetaldehyde:NAD+ oxidoreductase | acetaldehyde + H2O + NAD+ -> acetate + 2 H+ + NADH | cytosol | 1.2.1.4, 1.2.1.5 | aldh3b1 or aldh3a2b or aldh1a3 | 11790142, 2060039, 2549038, 4387261, 8155713, 8328987
MAR04087: (S)-malate:NAD+ oxidoreductase (decarboxylating) | malate + NAD+ -> CO2 + NADH + pyruvate | mitochondria | 1.1.1.38, 1.1.1.39 | me2 or me3 | 15989682, 16171388, 4407365, 4778267, 7757881, 8106447
MAR04089: (S)-Malate:NADP+ oxidoreductase(oxaloacetate-decarboxylating) | malate + NADP+ -> CO2 + NADPH + pyruvate | cytosol | 1.1.1.38, 1.1.1.40 | me1 | 15989682, 16171388, 1935931, 4407365, 4778267, 7757881, 8106447
MAR04091: (S)-Malate:NADP+ oxidoreductase(oxaloacetate-decarboxylating) | malate + NADP+ -> CO2 + NADPH + pyruvate | mitochondria | 1.1.1.38, 1.1.1.40 | me2 or me3 | 15989682, 16171388, 1935931, 4407365, 4778267, 7757881, 8106447
MAR04101: GTP:oxaloacetate carboxy-lyase (adding GTP | GTP + OAA -> CO2 + GDP + PEP | cytosol | 4.1.1.32 | pck1 | 11851336, 14505680, 728402, 8325643, 8645161
MAR04193: CTP:pyruvate 2-O-phosphotransferase | CDP + H+ + PEP -> CTP + pyruvate | cytosol | 2.7.1.40 | pkma or pklr | 1009117, 7154942
MAR08498: cytochrome P450 (acetone) | acetone + H+ + NADPH + O2 -> H2O + hydroxyacetone + NADP+ | cytosol | 1.14.14.1 | cyp2y3 | -
MAR08499: cytochrome P450 (hydroxyacetone) | H+ + hydroxyacetone + NADPH + O2 -> 2 H2O + methylglyoxal + NADP+ | cytosol | 1.14.14.1 | cyp2y3 | -
MAR03853: (R)-S-Lactoylglutathione methylglyoxal-lyase (isomerizing) | GSH + methylglyoxal -> (R)-S-lactoylglutathione | cytosol | 4.4.1.5 | glo1 or glod4 | -
MAR03857: (R)-S-Lactoylglutathione hydrolase | (R)-S-lactoylglutathione + H2O -> D-lactate + GSH + H+ | cytosol | 3.1.2.6 | hagh | -
MAR08502: (R)-Lactaldehyde:NAD+ oxidoreductase (glutathione-formylating) | (R)-S-lactoylglutathione + H+ + NADH <-> D-lactaldehyde + GSH + NAD+ | cytosol | 1.1.1.1 | adhfe1 or adh5l or adh8a or adh8b or zgc:77938 or adh5 | -
MAR08504: (R)-Lactaldehyde:NAD+ 2-oxidoreductase | D-lactaldehyde + H2O + NAD+ -> D-lactate + 2 H+ + NADH | cytosol | 1.2.1.3 | aldh3a2a or aldh3a2b or aldh2.1 or aldh2.2 or aldh9a1a.1 or aldh9a1a.2 or aldh7a1 | -
MAR08509: aldose reductase (D-lactaldehyde) | D-lactaldehyde + H+ + NADPH -> NADP+ + propane-1,2-diol | cytosol | 1.1.1.21, 1.1.1.2 | akr7a3 or akr1b1.2 or akr1a1b | -
MAR08507: propane-1,2-diol oxidation | NAD+ + propane-1,2-diol -> D-lactaldehyde + H+ + NADH | cytosol | - | adhfe1 or adh5l or adh8a or adh8b or zgc:77938 or adh5 | -
MAR08508: propane-1,2-diol oxidation | NAD+ + propane-1,2-diol -> H+ + lactaldehyde + NADH | cytosol | - | adhfe1 or adh5l or adh8a or adh8b or zgc:77938 or adh5 | -
MAR03855: Propane-1,2-diol:NADP+ 1-oxidoreductase | H+ + lactaldehyde + NADPH -> NADP+ + propane-1,2-diol | cytosol | 1.1.1.21 | akr1b1.2 | -
MAR08503: aldehyde dehydrogenase (NADP(+)) (lactaldehyde) | H2O + lactaldehyde + NAD+ -> 2 H+ + L-lactate + NADH | cytosol | 1.2.1.4, 1.2.1.5 | aldh3b1 or aldh3a2a or aldh3a2b or aldh9a1a.1 or aldh9a1a.2 or aldh7a1 | -
MAR03854: Lactaldehyde:NAD+ 1-oxidoreductase | H+ + methylglyoxal + NADH -> lactaldehyde + NAD+ | cytosol | 1.1.1.21 | akr1b1.2 | -
MAR08497: aldose reductase (methylglyoxal) | H+ + methylglyoxal + NADPH -> hydroxyacetone + NADP+ | cytosol | 1.1.1.21, 1.1.1.2 | akr7a3 or akr1b1.2 or akr1a1b | -
MAR08500: aldose reductase (hydroxyacetone) | H+ + hydroxyacetone + NADPH -> NADP+ + propane-1,2-diol | cytosol | 1.1.1.21, 1.1.1.2 | akr7a3 or akr1b1.2 or akr1a1b | -
MAR08501: glyoxylate and hydroxypyruvate reductase (methylglyoxal) | H+ + methylglyoxal + NADPH -> D-lactaldehyde + NADP+ | cytosol | 1.1.1.79, 1.1.1.81 | grhpra | -
MAR08506: aldehyde dehydrogenase (NAD(+)) (lactaldehyde) | H2O + lactaldehyde + NAD+ -> 2 H+ + L-lactate + NADH | mitochondria | 1.2.1.3 | aldh2.1 or aldh2.2 or aldh9a1a.1 or aldh9a1a.2 or aldh7a1 | -
MAR08511: (R)-S-Lactoylglutathione hydrolase | (R)-S-lactoylglutathione + H2O -> D-lactate + GSH + H+ | mitochondria | 3.1.2.6 | hagh | -
MAR08516: glycerone-phosphate phosphate-lyase (methylglyoxal-forming) | DHAP -> methylglyoxal + Pi | cytosol | - | - | 25709564
MAR08517: glycerone-phosphate phosphate-lyase (methylglyoxal-forming) | D-glyceraldehyde 3-phosphate -> methylglyoxal + Pi | cytosol | 4.2.3.3 | - | -

Genes: aldh18a1, aldh2.1, aldh2.2, aldh5a1, aldh6a1, aldh4a1, aldh3b1, aldh3a2b, aldh1a3, glo1, glod4, akr1b1.2, hagh, ldhd, me2, me3, me1, pck1, pck2, pcxa, pcxb, pkma, pklr, ldhba, ldhbb, akr7a3, akr1a1b, cyp2y3, grhpra, adhfe1, adh5l, adh8a, adh8b, zgc:77938, adh5, aldh3a2a, aldh9a1a.1, aldh9a1a.2, aldh7a1